One subsystem of EMBL GEMs Desulfovibrio gigas DSM 1382 ATCC 19364, a genome-scale metabolic model of Desulfovibrio gigas DSM 1382 ATCC 19364: 16 reactions and 15 genes.
The model file names no subsystems; reactions are grouped by the subsystem or pathway that their identifiers have in BiGG, VMH, KEGG or MetaCyc, so a group may be only a fragment of its pathway.

1. Acetolactate synthase, EC 2.2.1.6
   H+ + 2 Pyruvate -> (S)-2-Acetolactate + CO2  (cytosol)
   Genes: (WP_021761542.1 and WP_021762312.1) or (WP_021762282.1 and WP_021762284.1) or (WP_021762312.1 and WP_021762313.1)

2. Ketol-acid reductoisomerase (2,3-dihydroxy-3-methylbutanoate), EC 1.1.1.86
   (R)-2,3-Dihydroxy-3-methylbutanoate + Nicotinamide adenine dinucleotide phosphate <-> (S)-2-Acetolactate + H+ + Nicotinamide adenine dinucleotide phosphate - reduced  (cytosol)
   Genes: WP_021762314.1

3. Dihydroxy-acid dehydratase (2,3-dihydroxy-3-methylbutanoate), EC 4.2.1.9
   (R)-2,3-Dihydroxy-3-methylbutanoate -> 3-Methyl-2-oxobutanoate + H2O  (cytosol)
   Genes: WP_021759434.1

4. 2-isopropylmalate synthase, EC 2.3.3.13
   3-Methyl-2-oxobutanoate + Acetyl-CoA + H2O -> 3-Carboxy-3-hydroxy-4-methylpentanoate + Coenzyme A + H+  (cytosol)
   Genes: WP_021761241.1 or WP_021762062.1

5. 2-isopropylmalate hydratase, EC 4.2.1.33
   2-Isopropylmaleate + H2O <-> 3-Carboxy-3-hydroxy-4-methylpentanoate  (cytosol)
   Genes: WP_021762060.1 and WP_021762061.1

6. Valine transaminase, EC 2.6.1.6
   2-Oxoglutarate + L-Valine <-> 3-Methyl-2-oxobutanoate + L-Glutamate  (cytosol)
   Genes: WP_021758734.1 or WP_021758952.1

7. Isoleucine transaminase, EC 2.6.1.42
   2-Oxoglutarate + L-Isoleucine <-> (S)-3-Methyl-2-oxopentanoate + L-Glutamate  (cytosol)
   Genes: WP_021758734.1 or WP_021758952.1

8. Leucine transaminase, EC 2.6.1.67
   2-Oxoglutarate + L-Leucine <-> 4-Methyl-2-oxopentanoate + L-Glutamate  (cytosol)
   Genes: WP_021758952.1

9. Leucine transaminase (irreversible), EC 2.6.1.67
   4-Methyl-2-oxopentanoate + L-Glutamate -> 2-Oxoglutarate + L-Leucine  (cytosol)
   Genes: WP_021758734.1

10. 3-isopropylmalate dehydrogenase, EC 1.1.1.85
   3-Carboxy-2-hydroxy-4-methylpentanoate + Nicotinamide adenine dinucleotide -> 3-Carboxy-4-methyl-2-oxopentanoate + H+ + Nicotinamide adenine dinucleotide - reduced  (cytosol)
   Genes: WP_021762059.1

11. 2-Oxo-4-methyl-3-carboxypentanoate decarboxylation, EC 1.1.1.85
   3-Carboxy-4-methyl-2-oxopentanoate + H+ -> 4-Methyl-2-oxopentanoate + CO2  (cytosol)
   Genes: none (spontaneous)

12. 3-isopropylmalate dehydratase, EC 4.2.1.33
   3-Carboxy-2-hydroxy-4-methylpentanoate <-> 2-Isopropylmaleate + H2O  (cytosol)
   Genes: WP_021762060.1 and WP_021762061.1

13. L-threonine deaminase, EC 4.3.1.19
   L-Threonine -> 2-Oxobutanoate + Ammonium  (cytosol)
   Genes: WP_021761666.1

14. 2-aceto-2-hydroxybutanoate synthase, EC 2.2.1.6
   2-Oxobutanoate + H+ + Pyruvate -> (S)-2-Aceto-2-hydroxybutanoate + CO2  (cytosol)
   Genes: (WP_021761542.1 and WP_021762312.1) or (WP_021762282.1 and WP_021762284.1) or (WP_021762312.1 and WP_021762313.1)

15. Ketol-acid reductoisomerase (2-Acetolactate), EC 1.1.1.86
   (S)-2-Aceto-2-hydroxybutanoate + H+ + Nicotinamide adenine dinucleotide phosphate - reduced <-> (R)-2,3-Dihydroxy-3-methylpentanoate + Nicotinamide adenine dinucleotide phosphate  (cytosol)
   Genes: WP_021762314.1

16. Dihydroxy-acid dehydratase (2,3-dihydroxy-3-methylpentanoate), EC 4.2.1.9
   (R)-2,3-Dihydroxy-3-methylpentanoate -> (S)-3-Methyl-2-oxopentanoate + H2O  (cytosol)
   Genes: WP_021759434.1

Genes: WP_021761542.1, WP_021762312.1, WP_021762282.1, WP_021762284.1, WP_021762313.1, WP_021759434.1, WP_021758734.1, WP_021758952.1, WP_021762059.1, WP_021762060.1, WP_021762061.1, WP_021761241.1, WP_021762062.1, WP_021762314.1, WP_021761666.1

Subsystem: Valine, leucine, and isoleucine metabolism